Polyamine metabolism > polyamine degradation > FAD-dependent polyamine oxidase activities > peroxisomal polyamine oxidase (PAO2/3/4)
Triticum turgidum, MapMan bin assignment (PLAZA 5.0)

Identifier: 8.5.2.2
Parent bin: Polyamine metabolism > polyamine degradation > FAD-dependent polyamine oxidase activities

Genes assigned to this bin (6):
TRITD2Av1G261120, TRITD2Av1G284410, TRITD2Av1G284430, TRITD2Bv1G223790, TRITD2Bv1G252140, TRITD2Bv1G252180
